Basal cell carcinoma - Pteropus alecto (black flying fox)
KEGG pathway pale05217
Organism: Pteropus alecto (black flying fox) (Eukaryotes > Animals > Mammals > Chiroptera)
Projected from a reference pathway through KEGG orthologs, so not all of it need apply to this organism.
Class: Human Diseases > Cancer: specific types

Interactions and regulation (reference wiring, genes placed by orthology)
- SHH inhibits PTCH1.
- TP53 has lost its interaction with CDKN1A, GADD45G/GADD45B/GADD45A, BAX, BAK1, DDB2 and POLK.
- SMO activates SUFU.
- SUFU has lost its interaction with GLI1/GLI2/GLI3.
- GLI1/GLI2/GLI3 induces expression of BMP2/BMP4, HHIP, GLI1, PTCH1/PTCH2 and WNT2B group (WNT2B, WNT2, WNT3, WNT3A, WNT4, WNT5B, WNT5A, WNT6, WNT7A, WNT7B, WNT8B, WNT8A, WNT9A, WNT10A, WNT10B, WNT11, WNT16, WNT1, 102885223 [WNT9]).
- WNT2B group activates FZD2 group (FZD2, FZD3, FZD4, FZD8, FZD5, FZD6, FZD7, FZD1, FZD9, FZD10).
- FZD2 group activates DVL2/DVL1/DVL3.
- DVL2/DVL1/DVL3 inhibits GSK3B.
- GSK3B inhibits CTNNB1.
- CTNNB1 activates TCF7 group (TCF7, TCF7L1, TCF7L2, LEF1).
- KIF7 binds SUFU.

Genes
- WNT2B (102880959): protein Wnt-2b isoform X1 [K00182]
- WNT2 (102885080): protein Wnt-2 [K00182]
- WNT3 (102877979): proto-oncogene Wnt-3 [K00312]
- WNT3A (102895795): protein Wnt-3a [K00312]
- WNT4 (102888866): protein Wnt-4 [K00408]
- WNT5B (102881682): protein Wnt-5b isoform X2 [K00444]
- WNT5A (102890342): protein Wnt-5a isoform X5 [K00444]
- WNT6 (102882368): protein Wnt-6 isoform X1 [K00445]
- WNT7A (102888597): protein Wnt-7a [K00572]
- WNT7B (102898026): protein Wnt-7b isoform X1 [K00572]
- WNT8B (102878209): protein Wnt-8b [K00714]
- WNT8A (102896480): protein Wnt-8a [K00714]
- WNT9A (102884543): protein Wnt-9a [K01064]
- 102885223: protein Wnt-9b [K01064]
- WNT10A (102882121): protein Wnt-10a [K01357]
- WNT10B (102888263): protein Wnt-10b [K01357]
- WNT11 (102877879): protein Wnt-11 [K01384]
- WNT16 (102882050): LOW QUALITY PROTEIN: protein Wnt-16 [K01558]
- APC (102880260): adenomatous polyposis coli protein isoform X3 [K02085]
- APC2 (102891886): adenomatous polyposis coli protein 2 [K02085]
- CTNNB1 (102880017): LOW QUALITY PROTEIN: catenin beta-1 [K02105]
- AXIN1 (102878657): axin-1 isoform X1 [K02157]
- BAX (102885135): apoptosis regulator BAX isoform X1 [K02159]
- FZD2 (102884150): frizzled-2 [K02235]
- FZD3 (102890038): frizzled-3 isoform X1 [K02329]
- DVL2 (102880039): segment polarity protein dishevelled homolog DVL-2 isoform X1 [K02353]
- DVL1 (102881158): segment polarity protein dishevelled homolog DVL-1 isoform X1 [K02353]
- DVL3 (102895469): segment polarity protein dishevelled homolog DVL-3 isoform X1 [K02353]
- FZD4 (102892989): LOW QUALITY PROTEIN: frizzled-4 [K02354]
- FZD8 (102877864): LOW QUALITY PROTEIN: frizzled-8 [K02375]
- FZD5 (102883426): LOW QUALITY PROTEIN: frizzled-5 [K02375]
- FZD6 (102890002): frizzled-6 [K02376]
- FZD7 (102880538): frizzled-7 [K02432]
- FZD1 (102895634): frizzled-1 [K02432]
- TCF7 (102885788): transcription factor 7 isoform X4 [K02620]
- FZD9 (102878169): frizzled-9 [K02842]
- FZD10 (102894135): frizzled-10 [K02842]
- GSK3B (102882441): glycogen synthase kinase-3 beta isoform X4 [K03083; EC 2.7.11.26]
- WNT1 (102888016): proto-oncogene Wnt-1 [K03209]
- POLK (102890888): DNA polymerase kappa isoform X1 [K03511; EC 2.7.7.7]
- AXIN2 (102885831): axin-2 [K04385]
- GADD45G (102878191): growth arrest and DNA damage-inducible protein GADD45 gamma [K04402]
- GADD45B (102885790): growth arrest and DNA damage-inducible protein GADD45 beta [K04402]
- GADD45A (102886440): growth arrest and DNA damage-inducible protein GADD45 alpha [K04402]
- TP53 (102889604): cellular tumor antigen p53 [K04451]
- TCF7L1 (102886093): transcription factor 7-like 1 [K04490]
- TCF7L2 (102880370): transcription factor 7-like 2 isoform X2 [K04491]
- LEF1 (102886933): lymphoid enhancer-binding factor 1 isoform X1 [K04492]
- BMP4 (102881920): bone morphogenetic protein 4 isoform X1 [K04662]
- PTCH1 (102884350): LOW QUALITY PROTEIN: protein patched homolog 1 [K06225]
- SMO (102892668): smoothened homolog [K06226]
- SUFU (102892289): suppressor of fused [K06229]
- GLI3 (102894872): transcriptional activator GLI3 isoform X1 [K06230]
- HHIP (102880475): hedgehog-interacting protein [K06231]
- CDKN1A (102894049): cyclin-dependent kinase inhibitor 1 [K06625]
- DDB2 (102879479): DNA damage-binding protein 2 isoform X1 [K10140]
- PTCH2 (102887248): patched 2 [K11101]
- SHH (102882514): sonic hedgehog protein [K11988]
- BAK1 (102883540): bcl-2 homologous antagonist/killer [K14021]
- GLI1 (102889893): zinc finger protein GLI1 isoform X1 [K16797]
- GLI2 (102880962): zinc finger protein GLI2 isoform X1 [K16798]
- KIF7 (102882111): kinesin-like protein KIF7 [K18806]
- BMP2 (102886941): bone morphogenetic protein 2 [K21283]
